Organism: Ceratophyllum demersum
Source: MapMan bin assignment (PLAZA 5.0)

Coupled receptor (1):
CDE06G0461

Heterotrimeric complex (10):
CDE05G1970 CDE06G1407 CDE02G1741 CDE05G1226 CDE04G2771 CDE05G2490 CDE03G0275 CDE11G1144 CDE05G0626 CDE04G3403

MapMan bin: Multi-process regulation > G-protein-dependent signalling
Identifier: 27.9
Parent bin: Multi-process regulation
Child terms with annotated genes: Multi-process regulation > G-protein-dependent signalling > G-protein coupled receptor (GPCR) (1); Multi-process regulation > G-protein-dependent signalling > heterotrimeric G-protein complex (10)
